Photosynthesis > calvin cycle > ribulose-1,5-bisphosphat carboxylase/oxygenase (RuBisCo) activity > RuBisCo assembly > assembly factor (BSD2)
Cenchrus purpureus, MapMan bin assignment (PLAZA 5.0)

Identifier: 1.2.1.2.7
Parent bin: Photosynthesis > calvin cycle > ribulose-1,5-bisphosphat carboxylase/oxygenase (RuBisCo) activity > RuBisCo assembly

Genes assigned to this bin (1):
- GWHGAORA023597
